Peptide metabolism in Prevotella veroralis F0319
Subsystem of AGORA2 Prevotella veroralis F0319, a genome-scale metabolic model of Prevotella veroralis F0319, version 2.01. It holds 19 reactions and 5 genes.
Reactions are grouped by the subsystem they have in other AGORA2 strains.

1. alpha-amino acid:NAD+ oxidoreductase (deaminating)
   alpha-Amino acid + H2O + NAD+ ⇌ 2-Oxocarboxylate + NADH + Ammonium  (cytoplasm)
   Genes: WP_004382400.1

2. Hydrolysis of L-alanyl-L-aspartate, EC 3.4.11.23
   L-alanyl-L-aspartate + H2O ⇌ L-alanine + L-aspartate  (cytoplasm)
   Genes: HMPREF0973_RS08030 or HMPREF0973_RS08870 or HMPREF0973_RS03070 or HMPREF0973_RS07680

3. Hydrolysis of L-alanyl-L-glutamine, EC 3.4.11.23
   L-alanyl-L-glutamine + H2O ⇌ L-alanine + L-glutamine  (cytoplasm)
   Genes: HMPREF0973_RS08030 or HMPREF0973_RS08870 or HMPREF0973_RS03070 or HMPREF0973_RS07680

4. Hydrolysis of L-alanyl-L-glutamate, EC 3.4.11.23
   L-alanyl-L-glutamate + H2O ⇌ L-alanine + L-glutamate  (cytoplasm)
   Genes: HMPREF0973_RS08030 or HMPREF0973_RS08870 or HMPREF0973_RS07680 or HMPREF0973_RS03070

5. Hydrolysis of L-alanylglycine, EC 3.4.11.23
   L-alanylglycine + H2O ⇌ L-alanine + Glycine  (cytoplasm)
   Genes: HMPREF0973_RS08870 or HMPREF0973_RS08030 or HMPREF0973_RS07680 or HMPREF0973_RS03070

6. Hydrolysis of L-alanyl-L-histidine, EC 3.4.11.23
   L-alanyl-L-histidine + H2O ⇌ L-alanine + L-histidine  (cytoplasm)
   Genes: HMPREF0973_RS08870 or HMPREF0973_RS08030 or HMPREF0973_RS07680 or HMPREF0973_RS03070

7. Hydrolysis of L-alanyl-L-leucine, EC 3.4.11.23
   L-alanyl-L-leucine + H2O ⇌ L-alanine + L-leucine  (cytoplasm)
   Genes: HMPREF0973_RS08030 or HMPREF0973_RS08870 or HMPREF0973_RS07680 or HMPREF0973_RS03070

8. Hydrolysis of L-alanyl-L-threonine, EC 3.4.11.23
   L-alanyl-L-threonine + H2O ⇌ L-alanine + L-threonine  (cytoplasm)
   Genes: HMPREF0973_RS08870 or HMPREF0973_RS08030 or HMPREF0973_RS07680 or HMPREF0973_RS03070

9. Hydrolysis of L-methionyl-L-alanine, EC 3.4.11.23
   H2O + L-methionyl-L-alanine ⇌ L-alanine + L-methionine  (cytoplasm)
   Genes: HMPREF0973_RS08870 or HMPREF0973_RS08030 or HMPREF0973_RS07680 or HMPREF0973_RS03070

10. Hydrolysis of Glycyl-L-methionine, EC 3.4.11.23
   Glycyl-L-methionine + H2O ⇌ Glycine + L-methionine  (cytoplasm)
   Genes: HMPREF0973_RS08870 or HMPREF0973_RS08030 or HMPREF0973_RS03070 or HMPREF0973_RS07680

11. Hydrolysis of Glycyl-L-asparagine, EC 3.4.11.23
   Glycyl-L-asparagine + H2O ⇌ L-asparagine + Glycine  (cytoplasm)
   Genes: HMPREF0973_RS08870 or HMPREF0973_RS08030 or HMPREF0973_RS03070 or HMPREF0973_RS07680

12. Hydrolysis of Glycyl-L-aspartate, EC 3.4.11.23
   Glycyl-L-aspartate + H2O ⇌ L-aspartate + Glycine  (cytoplasm)
   Genes: HMPREF0973_RS08030 or HMPREF0973_RS08870 or HMPREF0973_RS03070 or HMPREF0973_RS07680

13. Hydrolysis of Glycyl-L-glutamine, EC 3.4.11.23
   Glycyl-L-glutamine + H2O ⇌ L-glutamine + Glycine  (cytoplasm)
   Genes: HMPREF0973_RS08030 or HMPREF0973_RS08870 or HMPREF0973_RS07680 or HMPREF0973_RS03070

14. Hydrolysis of Glycyl-L-glutamate, EC 3.4.11.23
   Glycyl-L-glutamate + H2O ⇌ L-glutamate + Glycine  (cytoplasm)
   Genes: HMPREF0973_RS08030 or HMPREF0973_RS08870 or HMPREF0973_RS03070 or HMPREF0973_RS07680

15. Hydrolysis of Glycylleucine, EC 3.4.11.2
   Glycylleucine + H2O ⇌ Glycine + L-leucine  (cytoplasm)
   Genes: HMPREF0973_RS08870 or HMPREF0973_RS08030 or HMPREF0973_RS07680 or HMPREF0973_RS03070

16. Hydrolysis of Glycylphenylalanine, EC 3.4.11.2
   Glycylphenylalanine + H2O ⇌ Glycine + L-phenylalanine  (cytoplasm)
   Genes: HMPREF0973_RS08870 or HMPREF0973_RS08030 or HMPREF0973_RS03070 or HMPREF0973_RS07680

17. Hydrolysis of Prolylglycine, EC 3.4.13.18
   Glycylproline + H2O ⇌ Glycine + L-proline  (cytoplasm)
   Genes: HMPREF0973_RS08870 or HMPREF0973_RS08030 or HMPREF0973_RS03070 or HMPREF0973_RS07680

18. Hydrolysis of Glycyl-L-tyrosine, EC 3.4.11.23
   Glycyl-L-tyrosine + H2O ⇌ Glycine + L-tyrosine  (cytoplasm)
   Genes: HMPREF0973_RS08870 or HMPREF0973_RS08030 or HMPREF0973_RS03070 or HMPREF0973_RS07680

19. Gly-Cys aminopeptidase
   Gly-Cys + H2O → L-cysteine + Glycine  (cytoplasm)
   Genes: HMPREF0973_RS08870 or HMPREF0973_RS08030 or HMPREF0973_RS03070 or HMPREF0973_RS07680